alpha-Linolenic acid metabolism in Tribolium castaneum
Subsystem of Path2Models BMID000000141103, a genome-scale metabolic model of Tribolium castaneum. It holds 5 reactions and 8 genes.
The model assigns no subsystems; reactions are grouped by the KEGG pathway of their KEGG reaction, so a group may be only a fragment of its pathway. Arrows are two-way because the pipeline did not curate directions.

reaction | equation | compartment | EC | gene rule | PMID
R07896 | FADH2 + OPC4-trans-2-enoyl-CoA <-> OPC4-CoA + FAD | intracellular | 1.3.3.6 | LOC658001 or LOC660385 or ACOX1 | -
R07892 | FADH2 + OPC6-trans-2-enoyl-CoA <-> OPC6-CoA + FAD | intracellular | 1.3.3.6 | LOC658001 or LOC660385 or ACOX1 | -
R07888 | FADH2 + OPC8-trans-2-enoyl-CoA <-> OPC8-CoA + FAD | intracellular | 1.3.3.6 | LOC658001 or LOC660385 or ACOX1 | -
R07859 | alpha-linolenate + 1-acylglycerophosphocholine <-> a 1,2-diacyl-sn-glycero-3-phosphocholine + H2O | intracellular | 3.1.1.4 | LOC100141967 or LOC655133 or sPLA2D or iPLA2-VIA or GXIVsPLA2 | -
R07860 | 2-acylglycerophosphocholine + alpha-linolenate <-> a 1,2-diacyl-sn-glycero-3-phosphocholine + H2O | intracellular | 3.1.1.32 | LOC100141967 or LOC655133 or sPLA2D or iPLA2-VIA or GXIVsPLA2 | -